Glycerolipid metabolism - Microbacterium invictum
KEGG pathway minv00561
Organism: Microbacterium invictum (Prokaryotes > Bacteria > Actinomycetota > Microbacterium)
Derived from the reference map by orthology, which does not show that the pathway is active here.
Class: Metabolism > Lipid metabolism

[Reactions]
- 1-Acyl-sn-glycerol 3-phosphate => Phosphatidate. Phosphatidate + CoA <=> 1-Acyl-sn-glycerol 3-phosphate + Acyl-CoA (R02241, EC 2.3.1.51). Catalysed by 1-acyl-sn-glycerol-3-phosphate acyltransferase: T9R20_10840, T9R20_11680.
- sn-Glycerol 3-phosphate => Glycerol. sn-Glycerol 3-phosphate + H2O <=> Glycerol + Orthophosphate (R00841, EC 3.1.3.21). Catalysed by glycerol-1-phosphatase: T9R20_11095.
- Glycerol => sn-Glycerol 3-phosphate. ATP + Glycerol <=> ADP + sn-Glycerol 3-phosphate (R00847, EC 2.7.1.30). Catalysed by glycerol kinase: glpK (T9R20_12615).
- Digalactosyl-diacylglycerol => 1,2-Diacyl-3-beta-D-galactosyl-sn-glycerol. Digalactosyl-diacylglycerol + H2O <=> 1,2-Diacyl-3-beta-D-galactosyl-sn-glycerol + D-Galactose (R04470, EC 3.2.1.22). Catalysed by alpha-galactosidase: T9R20_01775, T9R20_04025, T9R20_14530.
- Glycerone => Glycerone phosphate. Phosphoenolpyruvate + Glycerone <=> Pyruvate + Glycerone phosphate (R01012, EC 2.7.1.121). Catalysed by phosphoenolpyruvate---glycerone phosphotransferase subunit DhaK: dhaK (T9R20_16805); phosphoenolpyruvate---glycerone phosphotransferase subunit DhaL: dhaL (T9R20_16810); phosphoenolpyruvate---glycerone phosphotransferase subunit DhaM: dhaM (T9R20_16815).
- D-Glyceraldehyde <=> D-Glycerate. D-Glyceraldehyde + NAD+ + H2O <=> D-Glycerate + NADH + H+ (R01752, EC 1.2.1.3). Catalysed by aldehyde dehydrogenase (NAD+): T9R20_11550.
- D-Glycerate => 2-Phospho-D-glycerate. D-Glycerate + ATP <=> 2-Phospho-D-glycerate + ADP (R08572, EC 2.7.1.165). Catalysed by glycerate 2-kinase: T9R20_01745, T9R20_13390.
